MapMan bin: Multi-process regulation > SnRK1-kinase regulatory system > SnRK1-activating protein kinase (GRIK)
Species: Aegilops tauschii
Database: MapMan bin assignment (PLAZA 5.0)
Identifier: 27.3.2
Parent bin: Multi-process regulation > SnRK1-kinase regulatory system

Genes assigned to this bin (2):
- AET1Gv21044900
- AET4Gv20091800
